Pyrimidine metabolism - Methylomonas sp. LW13
KEGG pathway metl00240
Organism: Methylomonas sp. LW13 (Prokaryotes > Bacteria > other Gammaproteobacteria > Methylomonas)
Genes are placed on KEGG's reference pathway by orthology. The organism may not use every step.
Class: Metabolism > Nucleotide metabolism

Pyrimidine ribonucleotide biosynthesis, UMP => UDP/UTP,CDP/CTP (module M00052, complete in this genome)
Step 1: UMP <=> UDP. ATP + UMP <=> ADP + UDP (R00158, EC 2.7.4.22). Catalysed by uridylate kinase: U737_13485.
Step 2: UDP <=> UTP. ATP + UDP <=> ADP + UTP (R00156, EC 2.7.4.6). Catalysed by nucleoside-diphosphate kinase: U737_17600.
Step 3: UTP => CTP. ATP + UTP + Ammonia <=> ADP + Orthophosphate + CTP (R00571, EC 6.3.4.2). Catalysed by CTP synthase: U737_05685. Alternatively: ATP + UTP + L-Glutamine + H2O <=> ADP + Orthophosphate + CTP + L-Glutamate (R00573, EC 6.3.4.2). Catalysed by CTP synthase: U737_05685.
Step 4: CTP <=> CDP. ATP + CDP <=> ADP + CTP (R00570, EC 2.7.4.6). Catalysed by nucleoside-diphosphate kinase: U737_17600.

De novo pyrimidine biosynthesis, glutamine (+ PRPP) => UMP (module M00051, partly present)
Step 1: L-Glutamine => Carbamoyl phosphate. 2 ATP + L-Glutamine + HCO3- + H2O <=> 2 ADP + Orthophosphate + L-Glutamate + Carbamoyl phosphate (R00575, EC 6.3.5.5). Catalysed by carbamoyl-phosphate synthase large subunit: U737_18065; carbamoyl-phosphate synthase small subunit: U737_18070.
Step 2: Carbamoyl phosphate => N-Carbamoyl-L-aspartate. Carbamoyl phosphate + L-Aspartate <=> Orthophosphate + N-Carbamoyl-L-aspartate (R01397, EC 2.1.3.2). Catalysed by aspartate carbamoyltransferase catalytic subunit: U737_00205.
Step 3: N-Carbamoyl-L-aspartate <=> (S)-Dihydroorotate. (S)-Dihydroorotate + H2O <=> N-Carbamoyl-L-aspartate (R01993, EC 3.5.2.3). Catalysed by dihydroorotase: U737_00210, U737_17450.
Step 4: (S)-Dihydroorotate <=> Orotate. (S)-Dihydroorotate + Fumarate <=> Orotate + Succinate (R01867, EC 1.3.98.1). Catalysed by dihydroorotate dehydrogenase (fumarate): U737_16125. Alternatively: (S)-Dihydroorotate + Quinone <=> Orotate + Hydroquinone (R01868, EC 1.3.5.2). Catalysed by dihydroorotate dehydrogenase: U737_21925.
Step 5: Orotate + 5-Phospho-alpha-D-ribose 1-diphosphate <=> Orotidine 5'-phosphate. Orotidine 5'-phosphate + Diphosphate <=> Orotate + 5-Phospho-alpha-D-ribose 1-diphosphate (R01870, EC 2.4.2.10). Catalysed by orotate phosphoribosyltransferase: U737_01660.
Step 6: Orotidine 5'-phosphate => UMP. Orotidine 5'-phosphate <=> UMP + CO2 (R00965, EC 4.1.1.23). Catalysed by orotidine-5'-phosphate decarboxylase: U737_01465.

Pyrimidine deoxyribonucleotide biosynthesis, UDP => dTTP (module M00938, partly present)
Step 1: UDP => dUDP. dUDP + Thioredoxin disulfide + H2O <=> Thioredoxin + UDP (R02018, EC 1.17.4.1). Catalysed by ribonucleoside-diphosphate reductase alpha chain: U737_15380.
Step 2: dUDP <=> dUTP. ATP + dUDP <=> ADP + dUTP (R02331, EC 2.7.4.6). Catalysed by nucleoside-diphosphate kinase: U737_17600.
Step 3: dUTP => dUMP. dUTP + H2O <=> dUMP + Diphosphate (R02100, EC 3.6.1.23). Catalysed by dUTP diphosphatase: U737_20675.
Step 4: dUMP => dTMP. dUMP + 5,10-Methylenetetrahydrofolate <=> Dihydrofolate + dTMP (R02101, EC 2.1.1.45). Catalysed by thymidylate synthase: U737_01750.
Step 5: dTMP => dTDP. ATP + dTMP <=> ADP + dTDP (R02094, EC 2.7.4.9). Catalysed by dTMP kinase: U737_04985.
Step 6: dTDP <=> dTTP. ATP + dTDP <=> ADP + dTTP (R02093, EC 2.7.4.6). Catalysed by nucleoside-diphosphate kinase: U737_17600.

Deoxyribonucleotide biosynthesis, ADP/GDP/CDP/UDP => dATP/dGTP/dCTP/dUTP (module M00053, partly present)
Step 1: ADP => dADP. dADP + Thioredoxin disulfide + H2O <=> Thioredoxin + ADP (R02017, EC 1.17.4.1). Catalysed by ribonucleoside-diphosphate reductase alpha chain: U737_15380.
Step 2: dADP => dATP. ATP + dADP <=> ADP + dATP (R01137, EC 2.7.4.6). Catalysed by nucleoside-diphosphate kinase: U737_17600.
Step 3: New starting compound: GDP => dGDP. dGDP + Thioredoxin disulfide + H2O <=> GDP + Thioredoxin (R02019, EC 1.17.4.1). Catalysed by ribonucleoside-diphosphate reductase alpha chain: U737_15380.
Step 4: dGDP => dGTP. ATP + dGDP <=> ADP + dGTP (R01857, EC 2.7.4.6). Catalysed by nucleoside-diphosphate kinase: U737_17600.
Step 5: New starting compound: CDP => dCDP. dCDP + Thioredoxin disulfide + H2O <=> Thioredoxin + CDP (R02024, EC 1.17.4.1). Catalysed by ribonucleoside-diphosphate reductase alpha chain: U737_15380.
Step 6: dCDP <=> dCTP. ATP + dCDP <=> ADP + dCTP (R02326, EC 2.7.4.6). Catalysed by nucleoside-diphosphate kinase: U737_17600.
Step 7: New starting compound: UDP => dUDP. Reaction R02018 (U737_15380), as in step 1 of module M00938.
Step 8: dUDP <=> dUTP. Reaction R02331 (U737_17600), as in step 2 of module M00938.

Further reactions
- Uracil => UMP. UMP + Diphosphate <=> Uracil + 5-Phospho-alpha-D-ribose 1-diphosphate (R00966, EC 2.4.2.9). Catalysed by pyrimidine operon attenuation protein / uracil phosphoribosyltransferase: pyrR (U737_00200).
- UMP => Uridine. UMP + H2O <=> Uridine + Orthophosphate (R00963, EC 3.1.3.5). Catalysed by 5'-nucleotidase: U737_05815, U737_06905; 5'/3'-nucleotidase: surE (U737_04460).
- Uridine <=> Uracil. Uridine + Orthophosphate <=> Uracil + alpha-D-Ribose 1-phosphate (R01876, EC 2.4.2.2). Catalysed by purine/pyrimidine-nucleoside phosphorylase: U737_08890.
- dUMP => dUDP. ATP + dUMP <=> ADP + dUDP (R02098, EC 2.7.4.9). Catalysed by dTMP kinase: U737_04985.
- dUMP => Deoxyuridine. dUMP + H2O <=> Deoxyuridine + Orthophosphate (R02102, EC 3.1.3.5, 3.1.3.89). Catalysed by 5'-nucleotidase: U737_05815, U737_06905; 5'/3'-nucleotidase: surE; 5'-deoxynucleotidase: U737_03135, U737_23360.
- dTMP => Thymidine. dTMP + H2O <=> Thymidine + Orthophosphate (R01569, EC 3.1.3.5, 3.1.3.89). Catalysed by 5'-nucleotidase: U737_05815, U737_06905; 5'/3'-nucleotidase: surE; 5'-deoxynucleotidase: U737_03135, U737_23360.
- Thymidine <=> Thymine + 2-Deoxy-D-ribose 1-phosphate. Thymidine + Orthophosphate <=> Thymine + 2-Deoxy-D-ribose 1-phosphate (R01570, EC 2.4.2.2). Catalysed by purine/pyrimidine-nucleoside phosphorylase: U737_08890.
- dTTP => dTMP. dTTP + H2O <=> dTMP + Diphosphate (R11323, EC 3.6.1.9, 3.6.1.-). Catalysed by nucleoside triphosphate diphosphatase: U737_20945; nucleoside triphosphate pyrophosphatase: U737_00350.
- UTP => UMP. UTP + H2O <=> UMP + Diphosphate (R00662, EC 3.6.1.9, 3.6.1.-). Catalysed by nucleoside triphosphate diphosphatase: U737_20945; nucleoside triphosphate pyrophosphatase: U737_00350; UTP pyrophosphatase: U737_02245.
- CTP => CMP. CTP + H2O <=> CMP + Diphosphate (R00515, EC 3.6.1.9, 3.6.1.-). Catalysed by nucleoside triphosphate diphosphatase: U737_20945; nucleoside triphosphate pyrophosphatase: U737_00350.
- Cytosine => Uracil. Cytosine + H2O <=> Uracil + Ammonia (R00974, EC 3.5.4.1). Catalysed by cytosine/creatinine deaminase: U737_24030.
- Cytosine <=> Cytidine. Cytidine + Orthophosphate <=> Cytosine + alpha-D-Ribose 1-phosphate (R02296, EC 2.4.2.2). Catalysed by purine/pyrimidine-nucleoside phosphorylase: U737_08890.
- CMP => Cytidine. CMP + H2O <=> Cytidine + Orthophosphate (R00511, EC 3.1.3.5). Catalysed by 5'-nucleotidase: U737_05815, U737_06905; 5'/3'-nucleotidase: surE.
- CMP <=> CDP. ATP + CMP <=> ADP + CDP (R00512, EC 2.7.4.25). Catalysed by CMP/dCMP kinase: U737_14515.
- dCMP => Deoxycytidine. dCMP + H2O <=> Deoxycytidine + Orthophosphate (R01664, EC 3.1.3.5, 3.1.3.89). Catalysed by 5'-nucleotidase: U737_05815, U737_06905; 5'/3'-nucleotidase: surE; 5'-deoxynucleotidase: U737_03135, U737_23360.
- dCMP <=> dCDP. ATP + dCMP <=> ADP + dCDP (R01665, EC 2.7.4.25). Catalysed by CMP/dCMP kinase: U737_14515.
- 2'-Deoxy-5-hydroxymethylcytidine-5'-diphosphate => 2'-Deoxy-5-hydroxymethylcytidine-5'-triphosphate. 2'-Deoxy-5-hydroxymethylcytidine-5'-diphosphate + ATP <=> 2'-Deoxy-5-hydroxymethylcytidine-5'-triphosphate + ADP (R00139, EC 2.7.4.6). Catalysed by nucleoside-diphosphate kinase: U737_17600.
- dCTP => dUTP. dCTP + H2O <=> dUTP + Ammonia (R02325, EC 3.5.4.13). Catalysed by dCTP deaminase: U737_02670.
- 5-Methylcytosine => Thymine. 5-Methylcytosine + H2O <=> Thymine + Ammonia (R01411, EC 3.5.4.1). Catalysed by cytosine/creatinine deaminase: U737_24030.
- 3'-UMP => Uridine. 3'-UMP + H2O <=> Uridine + Orthophosphate (R01877, EC 3.1.3.6). Catalysed by 5'/3'-nucleotidase: surE.
- 3'-CMP => Cytidine. 3'-CMP + H2O <=> Cytidine + Orthophosphate (R02370, EC 3.1.3.6). Catalysed by 5'/3'-nucleotidase: surE.

Modules complete in this genome
- Pyrimidine ribonucleotide biosynthesis, UMP => UDP/UTP,CDP/CTP (M00052)
